# Steroid degradation - Microlunatus phosphovorus
KEGG pathway mph00984
Organism: Microlunatus phosphovorus (Prokaryotes > Bacteria > Actinomycetota > Microlunatus)
Derived from the reference map by orthology, which does not show that the pathway is active here.
Class: Metabolism > Xenobiotics biodegradation and metabolism

[Reactions]
* 3-Hydroxy-9,10-secoandrosta-1,3,5(10)-triene-9,17-dione => 3,4-Dihydroxy-9,10-secoandrosta-1,3,5(10)-triene-9,17-dione. 3-Hydroxy-9,10-secoandrosta-1,3,5(10)-triene-9,17-dione + Reduced FMN + Oxygen <=> 3,4-Dihydroxy-9,10-secoandrosta-1,3,5(10)-triene-9,17-dione + FMN + H2O (R09819, EC 1.14.14.12). Catalysed by 3-hydroxy-9,10-secoandrosta-1,3,5(10)-triene-9,17-dione monooxygenase reductase component: MLP_43280.
* 3-[(3aS,4S,5R,7aS)-5-Hydroxy-7a-methyl-1-oxooctahydro-1H-inden-4-yl]-3-oxopropanoyl-CoA => Acetyl-CoA + (3aS,4S,5R,7aS)-5-Hydroxy-7a-methyl-1-oxooctahydro-1H-indene-4-carboxyl-CoA. 3-[(3aS,4S,5R,7aS)-5-Hydroxy-7a-methyl-1-oxooctahydro-1H-inden-4-yl]-3-oxopropanoyl-CoA + CoA <=> (3aS,4S,5R,7aS)-5-Hydroxy-7a-methyl-1-oxooctahydro-1H-indene-4-carboxyl-CoA + Acetyl-CoA (R13479, EC 2.3.1.16). Catalysed by acetyl-CoA acyltransferase: MLP_23090.
* 9-Carboxy-6-methyl-3,7-dioxononanoyl-CoA => Acetyl-CoA + 7-Carboxy-4-methyl-5-oxoheptanoyl-CoA. 9-Carboxy-6-methyl-3,7-dioxononanoyl-CoA + CoA <=> 7-Carboxy-4-methyl-5-oxoheptanoyl-CoA + Acetyl-CoA (R13483, EC 2.3.1.16). Catalysed by acetyl-CoA acyltransferase: MLP_23090.
* 3,24-Dioxocholest-4-en-26-oyl-CoA => Propanoyl-CoA + 3-Oxochol-4-en-24-oyl-CoA. 3,24-Dioxocholest-4-en-26-oyl-CoA + CoA <=> 3-Oxochol-4-en-24-oyl-CoA + Propanoyl-CoA (R13467, EC 2.3.1.16). Catalysed by acetyl-CoA acyltransferase: MLP_23090.
* 3,22-Dioxochol-4-en-24-oyl-CoA => Acetyl-CoA + 3-Oxopregnene-20-carboxyl-CoA. 3,22-Dioxochol-4-en-24-oyl-CoA + CoA <=> 3-Oxopregnene-20-carboxyl-CoA + Acetyl-CoA (R13471, EC 2.3.1.16). Catalysed by acetyl-CoA acyltransferase: MLP_23090.
